Citrate cycle (TCA cycle) - Comamonas sp. B21-038
KEGG pathway comb00020
Organism: Comamonas sp. B21-038 (Prokaryotes > Bacteria > Betaproteobacteria > Comamonas)
Derived from the reference map by orthology, which does not show that the pathway is active here.
Only part of this genome's gene assignments is listed here.
Class: Metabolism > Carbohydrate metabolism

Citrate cycle, second carbon oxidation, 2-oxoglutarate => oxaloacetate (module M00011, complete in this genome)
1) 2-Oxoglutarate + Enzyme N6-(lipoyl)lysine => [Dihydrolipoyllysine-residue succinyltransferase] S-succinyldihydrolipoyllysine. Reaction R00621 then R03316 or R01700.
2) [Dihydrolipoyllysine-residue succinyltransferase] S-succinyldihydrolipoyllysine <=> Succinyl-CoA + Enzyme N6-(dihydrolipoyl)lysine. Succinyl-CoA + Enzyme N6-(dihydrolipoyl)lysine <=> CoA + [Dihydrolipoyllysine-residue succinyltransferase] S-succinyldihydrolipoyllysine (R02570, EC 2.3.1.61). Catalysed by 2-oxoglutarate dehydrogenase E2 component (dihydrolipoamide succinyltransferase): odhB (MJ205_09115).
3) Enzyme N6-(dihydrolipoyl)lysine <=> Enzyme N6-(lipoyl)lysine. Enzyme N6-(dihydrolipoyl)lysine + NAD+ <=> Enzyme N6-(lipoyl)lysine + NADH + H+ (R07618, EC 1.8.1.4). Catalysed by dihydrolipoyl dehydrogenase: lpdA (MJ205_08080), lpdA (MJ205_09105).
4) Succinyl-CoA <=> Succinate. ATP + Succinate + CoA <=> ADP + Orthophosphate + Succinyl-CoA (R00405, EC 6.2.1.5). Catalysed by succinyl-CoA synthetase alpha subunit: sucD (MJ205_18715); succinyl-CoA synthetase beta subunit: sucC (MJ205_18720).
5) Succinate <=> Fumarate. Quinone + Succinate <=> Hydroquinone + Fumarate (R02164, EC 1.3.5.1). Catalysed by succinate dehydrogenase flavoprotein subunit: sdhA (MJ205_13470); succinate dehydrogenase cytochrome b subunit: sdhC (MJ205_13460); succinate dehydrogenase membrane anchor subunit: sdhD (MJ205_13465).
6) Fumarate <=> (S)-Malate. (S)-Malate <=> Fumarate + H2O (R01082, EC 4.2.1.2). Catalysed by fumarate hydratase, class I: MJ205_03260; fumarate hydratase, class II: fumC (MJ205_03265).
7) (S)-Malate => Oxaloacetate. (S)-Malate + Quinone <=> Oxaloacetate + Hydroquinone (R00361, EC 1.1.5.4). Catalysed by malate dehydrogenase (quinone): mqo (MJ205_01640).

Pyruvate oxidation, pyruvate => acetyl-CoA (module M00307, complete in this genome)
1) Pyruvate + Thiamin diphosphate => 2-(alpha-Hydroxyethyl)thiamine diphosphate. Pyruvate + Thiamin diphosphate <=> 2-(alpha-Hydroxyethyl)thiamine diphosphate + CO2 (R00014, EC 1.2.4.1). Catalysed by pyruvate dehydrogenase E1 component: aceE (MJ205_08070), mdeB (MJ205_23065).
2) 2-(alpha-Hydroxyethyl)thiamine diphosphate + Enzyme N6-(lipoyl)lysine <=> [Dihydrolipoyllysine-residue acetyltransferase] S-acetyldihydrolipoyllysine + Thiamin diphosphate (R03270, EC 1.2.4.1). Catalysed by pyruvate dehydrogenase E1 component: aceE, mdeB.
3) [Dihydrolipoyllysine-residue acetyltransferase] S-acetyldihydrolipoyllysine <=> Acetyl-CoA + Enzyme N6-(dihydrolipoyl)lysine. Acetyl-CoA + Enzyme N6-(dihydrolipoyl)lysine <=> CoA + [Dihydrolipoyllysine-residue acetyltransferase] S-acetyldihydrolipoyllysine (R02569, EC 2.3.1.12). Catalysed by pyruvate dehydrogenase E2 component (dihydrolipoyllysine-residue acetyltransferase): aceF (MJ205_08075).
Alternative to steps 1-3: Pyruvate => Acetyl-CoA. Pyruvate + CoA + NAD+ <=> Acetyl-CoA + CO2 + NADH + H+ (R00209, EC 1.2.1.104). Catalysed by pyruvate dehydrogenase E1 component: aceE, mdeB; dihydrolipoyl dehydrogenase: lpdA; pyruvate dehydrogenase E2 component (dihydrolipoyllysine-residue acetyltransferase): aceF.
4) Enzyme N6-(dihydrolipoyl)lysine <=> Enzyme N6-(lipoyl)lysine. Reaction R07618 (lpdA), as in step 3 of module M00011.

Citrate cycle, first carbon oxidation, oxaloacetate => 2-oxoglutarate (module M00010, complete in this genome)
1) Oxaloacetate + Acetyl-CoA <=> Citrate. Citrate + CoA <=> Acetyl-CoA + H2O + Oxaloacetate (R00351, EC 2.3.3.5). Catalysed by 2-methylcitrate synthase: prpC (MJ205_10785).
2) Citrate <=> Isocitrate. Citrate <=> cis-Aconitate + H2O (R01325, EC 4.2.1.3). Catalysed by aconitate hydratase 2 / 2-methylisocitrate dehydratase: acnB (MJ205_13430). Then: Isocitrate <=> cis-Aconitate + H2O (R01900, EC 4.2.1.3). Catalysed by aconitate hydratase 2 / 2-methylisocitrate dehydratase: acnB. Alternatively: Citrate <=> Isocitrate (R01324, EC 4.2.1.3). Catalysed by aconitate hydratase 2 / 2-methylisocitrate dehydratase: acnB.
3) Isocitrate => 2-Oxoglutarate. Reaction R01899 then R00268 or R00267 or R00709.

Modules complete in this genome
Citrate cycle, first carbon oxidation, oxaloacetate => 2-oxoglutarate (M00010)
Citrate cycle, second carbon oxidation, 2-oxoglutarate => oxaloacetate (M00011)
Gluconeogenesis, oxaloacetate => fructose-6P (M00003)
Pyruvate oxidation, pyruvate => acetyl-CoA (M00307)
Methylcitrate cycle (M00982)
